# Secondary metabolism > terpenoids > carotenoid biosynthesis > apocarotenoids

Organism: Gossypium hirsutum
Source: MapMan bin assignment (PLAZA 5.0)

Secondary metabolism > terpenoids > carotenoid biosynthesis > apocarotenoids > class-CCD1 carotenoid cleavage dioxygenase (2):
- Gohir.A08G054300
- Gohir.D08G064000

Secondary metabolism > terpenoids > carotenoid biosynthesis > apocarotenoids > class-CCD4 carotenoid cleavage dioxygenase (2):
- Gohir.A12G202200
- Gohir.D12G204900

Secondary metabolism > terpenoids > carotenoid biosynthesis > apocarotenoids > zaxinone synthase (ZAS) (6):
- Gohir.1Z049422
- Gohir.A05G047200
- Gohir.A06G093600
- Gohir.D05G049000
- Gohir.D05G049100
- Gohir.D06G093300

Identifier: 9.1.6.3
Parent bin: Secondary metabolism > terpenoids > carotenoid biosynthesis
Child terms with annotated genes: Secondary metabolism > terpenoids > carotenoid biosynthesis > apocarotenoids > class-CCD1 carotenoid cleavage dioxygenase (2); Secondary metabolism > terpenoids > carotenoid biosynthesis > apocarotenoids > class-CCD4 carotenoid cleavage dioxygenase (2); Secondary metabolism > terpenoids > carotenoid biosynthesis > apocarotenoids > zaxinone synthase (ZAS) (6)
